C5-Branched dibasic acid metabolism in Thalassiosira pseudonana CCMP1335
Subsystem of Path2Models BMID000000140726, a genome-scale metabolic model of Thalassiosira pseudonana CCMP1335. It holds 1 reaction and 1 gene.
The model assigns no subsystems; reactions are grouped by the KEGG pathway of their KEGG reaction, so a group may be only a fragment of its pathway. Arrows are two-way because the pipeline did not curate directions.

1. pyruvate:pyruvate acetaldehydetransferase (decarboxylating), EC 2.2.1.6, 4.1.3.18
   H(+) + 2 pyruvate <=> CO(2) + 2-acetyllactate  (intracellular)
   Genes: THAPSDRAFT_23175
   KEGG R00006, R00226